Organism: Triticum turgidum
Source: MapMan bin assignment (PLAZA 5.0)

Regulatory protein (2):
TRITD4Av1G201660, TRITD4Bv1G004280

MapMan bin: Lipid metabolism > phytosterol biosynthesis > phytosterol homeostasis
Identifier: 5.5.5
Parent bin: Lipid metabolism > phytosterol biosynthesis
Child terms with annotated genes: Lipid metabolism > phytosterol biosynthesis > phytosterol homeostasis > regulatory protein (HISE1) (2)
